A KEGG organism pathway
Organism: Nitrosotalea devaniterrae (Prokaryotes > Archaea > Nitrososphaerota > Nitrosotalea)
Projected from a reference pathway through KEGG orthologs, so not all of it need apply to this organism.

Reactions
* 1-Hydroxymethylnaphthalene => 1-Naphthaldehyde. 1-Hydroxymethylnaphthalene + NAD+ <=> 1-Naphthaldehyde + NADH + H+ (R06917, EC 1.1.1.1). Catalysed by alcohol dehydrogenase, propanol-preferring: adh (NDEV_0270).
* (2-Naphthyl)methanol => 2-Naphthaldehyde. (2-Naphthyl)methanol + NAD+ <=> 2-Naphthaldehyde + NADH + H+ (R06927, EC 1.1.1.1). Catalysed by alcohol dehydrogenase, propanol-preferring: adh.

This pathway is Naphthalene degradation - Nitrosotalea devaniterrae.
KEGG pathway ndv00626
Class: Metabolism > Xenobiotics biodegradation and metabolism
